L-tryptophan degradation via pyruvate pathway in Parashewanella curva

Class: Amino-acid degradation. Proteins placed by automatic annotation (unreviewed entries).

Sub-pathway: indole and pyruvate from L-tryptophan
Step 1 of 1: tryptophanase (EC 4.1.99.1). Genes: tnaA (D5018_17545, A0A3L8PSL1)
  L-tryptophan + H2O = indole + pyruvate + NH4(+) [RHEA:19553]
